Type II secretion/Type IV pili in Thermoplasma acidophilum DSM 1728

Genome GCF_000195915.1 (Thermoplasmatota); 1 of 27 orthologous groups present.

- PilF, Type IV pilus assembly pilotin PilF, contains TPR repeats (COG3063): TA_RS00195 (WP_048161395.1, 234 aa), TA_RS05840 (WP_156778533.1, 511 aa)
Not found in this genome: EpsS (COG6003), FimT (COG4970), GspC (COG3031), GspD (COG1450), GspE (COG2804), GspF (COG1459), GspL (COG4972), GspM (COG3166), GspN (COG6001), GspO (COG1989), GspO (COG2165), GspS (COG6002), ComE (COG4796), PulJ (COG4795), PilO (COG3167), FimV (COG3170), PilA (COG4969), PilE (COG4968), PilJ (COG6004), PilT (COG2805), PilV (COG4967), PilW (COG4966), PilX (COG4726), PilY1 (COG3419), PilX2 (COG6006), PilY2 (COG6005)
